Glyoxylate cycle in Vibrio ruber DSM 16370

Class: Carbohydrate metabolism. Proteins placed by automatic annotation (unreviewed entries).

Sub-pathway: (S)-malate from isocitrate
Step 2 of 2: malate synthase (EC 2.3.3.9). Genes: aceB (VR7878_02560, A0A1R4LMW8)
  glyoxylate + acetyl-CoA + H2O = (S)-malate + CoA + H(+) [RHEA:18181]
